AGORA2 Salmonella bongori serovar 66 z41 str SA19983605: Biotin metabolism
Organism: Salmonella bongori serovar 66 z41 str SA19983605
7 reactions and 9 genes.

reaction | equation | compartment | EC | gene rule | PMID
8-amino-7-oxononanoate synthase | L-alanine + H+ + Pimeloyl-CoA ⇌ 8-Amino-7-oxononanoate + CO2 + CoA | cytosol | 2.3.1.47 | LFZ56_RS14720 | -
adenosylmethionine-8-amino-7-oxononanoate transaminase | 8-Amino-7-oxononanoate + S-Adenosyl-L-methionine ⇌ S-Adenosyl-4-methylthio-2-oxobutanoate + 7,8-Diaminononanoate | cytosol | 2.6.1.62 | LFZ56_RS14730 | -
dethiobiotin synthase | ATP + CO2 + 7,8-Diaminononanoate → ADP + Dethiobiotin + 3 H+ + phosphate | cytosol | 6.3.3.3 | LFZ56_RS14710 or LFZ56_RS11345 | -
Biotin synthase | S-Adenosyl-L-methionine + Dethiobiotin + Sulfur → Biotin + 5-Deoxyadenosine + H+ + L-methionine | cytosol | 2.8.1.6 | LFZ56_RS14725 | -
Biotin sulfoxide reductase | d-biotin d-sulfoxide + H+ + NADH → Biotin + H2O + NAD+ | cytosol | 1.-.-.- | LFZ56_RS00865 | -
Biotin sulfoxide reductase | d-biotin d-sulfoxide + H+ + NADPH → Biotin + H2O + NADP+ | cytosol | 1.-.-.- | LFZ56_RS00865 | -
biotin-carboxyl-carrier-protein:carbon-dioxide ligase (ADP-forming) | Holocarboxylase (biotin covalent bound to Lys residue of apoC) + ATP + Bicarbonate → ADP + Carboxybiotin-carboxyl-carrier protein + H+ + phosphate | cytosol | - | LFZ56_RS02230 and LFZ56_RS20600 and unknown gene and LFZ56_RS02225 | -